Gut microbiome atlas model msp_1175: genome-scale metabolic model of unclassified Clostridiales 2 (metagenomic species pangenome msp_1175)
An automatically built model of a metagenomic species pangenome from the Human Gut Microbiome Atlas. It has no gene rules.

The model has 1031 reactions, 1095 metabolites and 0 genes. Metabolites by compartment: cytosol 967, boundary 127, extracellularC 1.
The model file names no subsystems; reactions are grouped by the subsystem or pathway that their identifiers have in BiGG, VMH, KEGG or MetaCyc, so a group may be only a fragment of its pathway.

Subsystems (reactions, genes):
- Reactions with no subsystem: 282, 0
- Transport: 138, 0
- Exchange and demand reactions: 119, 0
- Purine metabolism: 39, 0
- Pyrimidine metabolism: 30, 0
- Cysteine and methionine metabolism: 26, 0
- Aminoacyl-tRNA biosynthesis: 17, 0
- Glycolysis / Gluconeogenesis: 16, 0
- Amino sugar and nucleotide sugar metabolism: 15, 0
- Fatty acid biosynthesis: 15, 0
- Terpenoid backbone biosynthesis: 14, 0
- Porphyrin and chlorophyll metabolism: 12, 0
- Lysine biosynthesis: 11, 0
- Thiamine metabolism: 10, 0
- Ubiquinone and other terpenoid-quinone biosynthesis: 10, 0
- Peptidoglycan biosynthesis: 10, 0
- Alanine, aspartate and glutamate metabolism: 9, 0
- Nicotinate and nicotinamide metabolism: 9, 0
- Glycerolipid metabolism: 9, 0
- Pentose phosphate pathway: 9, 0
- Fatty Acid Degradation: 9, 0
- Pantothenate and CoA biosynthesis: 8, 0
- Arginine and proline metabolism: 8, 0
- Starch and sucrose metabolism: 8, 0
- Drug metabolism - other enzymes: 8, 0
- One carbon pool by folate: 7, 0
- Butanoate metabolism: 7, 0
- Benzoate degradation: 7, 0
- Phenylalanine, tyrosine and tryptophan biosynthesis: 7, 0
- Tyrosine metabolism: 7, 0
- Phenylalanine metabolism: 6, 0
- Glycine, serine and threonine metabolism: 6, 0
- Glycerophospholipid metabolism: 6, 0
- Propanoate metabolism: 6, 0
- Pyruvate metabolism: 5, 0
- Galactose metabolism: 5, 0
- Valine, leucine and isoleucine biosynthesis: 5, 0
- Nitrogen metabolism: 4, 0
- Riboflavin metabolism: 4, 0
- Citrate cycle (TCA cycle): 4, 0
- Glyoxylate and dicarboxylate metabolism: 4, 0
- Glutathione metabolism: 4, 0
- Folate biosynthesis: 4, 0
- Lipopolysaccharide biosynthesis: 4, 0
- Selenocompound metabolism: 4, 0
- Vitamin B6 metabolism: 3, 0
- Taurine and hypotaurine metabolism: 3, 0
- D-Glutamine and D-glutamate metabolism: 3, 0
- Streptomycin biosynthesis: 3, 0
- Synthesis and degradation of ketone bodies: 3, 0
- Sulfur metabolism: 3, 0
- Methane metabolism: 3, 0
- Histidine metabolism: 3, 0
- Styrene degradation: 3, 0
- D-Alanine metabolism: 2, 0
- Carbon fixation in photosynthetic organisms: 2, 0
- Inositol phosphate metabolism: 2, 0
- L-idonate degradation: 2, 0
- Fructose and mannose metabolism: 2, 0
- Sphingolipid metabolism: 2, 0
- Steroid hormone biosynthesis: 2, 0
- Naphthalene degradation: 2, 0
- Chloroalkane and chloroalkene degradation: 2, 0
- (aminomethyl)phosphonate degradation: 1, 0
- pyruvate fermentation to acetate and lactate I: 1, 0
- superoxide radicals degradation: 1, 0
- guaiacol biosynthesis: 1, 0
- beta-Alanine metabolism: 1, 0
- Toluene degradation: 1, 0
- Pentose and glucuronate interconversions: 1, 0
- sedoheptulose bisphosphate bypass: 1, 0
- L-lysine biosynthesis I: 1, 0
- L-valine degradation I: 1, 0
- Tryptophan metabolism: 1, 0
- Lysine degradation: 1, 0
- superpathway of seleno-compound metabolism: 1, 0
- Valine, leucine and isoleucine degradation: 1, 0
- Phosphonate and phosphinate metabolism: 1, 0
- D-Arginine and D-ornithine metabolism: 1, 0
- lactose degradation II: 1, 0
- Chlorocyclohexane and chlorobenzene degradation: 1, 0
- Dioxin degradation: 1, 0
- poly(ribitol phosphate) wall teichoic acid biosynthesis I (B. subtilis): 1, 0
- Xylene degradation: 1, 0
- Phenylpropanoid biosynthesis: 1, 0
- Biosynthesis of ansamycins: 1, 0
- long-chain fatty acid activation: 1, 0
- N-Glycan biosynthesis: 1, 0
- Ether lipid metabolism: 1, 0
- Glycosphingolipid biosynthesis - ganglio series: 1, 0
- Penicillin and cephalosporin biosynthesis: 1, 0
- UREA CYCLE: 1, 0
- Ascorbate and aldarate metabolism: 1, 0
- Biosynthesis of unsaturated fatty acids: 1, 0
- enterobacterial common antigen biosynthesis: 1, 0
- superpathway of fatty acid biosynthesis II (plant): 1, 0
- spermine and spermidine degradation I: 1, 0
- superpathway of phospholipid biosynthesis I (bacteria): 1, 0
- Lipoic acid metabolism: 1, 0
- sulfide oxidation III (persulfide dioxygenase): 1, 0
- ATP biosynthesis: 1, 0
- L-leucine degradation I: 1, 0

Biomass reaction Biomass_Bacteria: 54.613 H2O + 59.98 ATP + 0.001787 NAD + 4.5e-05 NADH + 0.000335 NADPH + 0.000112 NADP + 0.000168 CoA + 0.01128 NH3 + 0.000223 FAD + 0.000223 Pyridoxal phosphate + 0.000223 S-Adenosyl-L-methionine + 0.000279 Acetyl-CoA + 0.2557 L-Glutamate + 0.000223 Heme + 0.003008 Mn2+ + 0.5953 Glycine + 0.003008 Zn2+ + 0.4991 L-Alanine + 0.2091 GTP + 0.3334 L-Lysine + 0.2342 L-Aspartate + 0.000223 GSH + 0.00376 Sulfate + 0.2874 L-Arginine + 0.1298 CTP + 0.2557 L-Glutamine + 0.2097 L-Serine + 0.000223 TPP + 0.003008 Cu2+ + 0.1493 L-Methionine + 0.1401 UTP + 0.004512 Ca2+ + 0.05523 L-Tryptophan + 0.18 L-Phenylalanine + 0.134 L-Tyrosine + 3.1e-05 Malonyl-CoA + 9.8e-05 Succinyl-CoA + 0.08899 L-Cysteine + 0.000223 Tetrahydrofolate + 0.004512 Cl- + 0.4378 L-Leucine + 0.02481 dATP + 0.03327 Putrescine + 0.0921 L-Histidine + 0.000223 5-10-Methylenetetrahydrofolate + 0.2148 L-Proline + 0.2342 L-Asparagine + 0.003008 Co2+ + 0.4119 L-Valine + 0.2465 L-Threonine + 0.000223 10-Formyltetrahydrofolate + 0.000223 Chorismate + 0.000223 Riboflavin + 0.02561 dGTP + 0.007519 Mg + 0.006744 Spermidine + 0.2823 L-Isoleucine + 0.000223 5-Methyltetrahydrofolate + 0.02561 dCTP + 0.02481 TTP + 0.000223 Siroheme + 5.5e-05 Bactoprenyl diphosphate + 0.006767 Fe2+ + 0.006767 fe3 + 0.001345 two linked disacharide tripeptide murein units (uncrosslinked, middle of chain) + 0.000605 two disacharide linked murein units, tripeptide crosslinked tetrapeptide (A2pm->D-ala) (middle of chain) + 0.005381 two linked disacharide tetrapeptide murein units (uncrosslinked, middle of chain) + 0.005448 two disacharide linked murein units, tetrapeptide corsslinked tetrapeptide (A2pm->D-ala) (middle of chain) + 0.000673 three disacharide linked murein units (tetrapeptide crosslinked tetrapeptide (A2pm->D-ala) & tetrapeptide corsslinked tetrapeptide (A2pm->D-ala)) (middle of chain) => 59.81 ADP + 58.8062 Phosphate + 0.7498 PPi + 59.81 H+ + Biomass